Organism: Chunga burmeisteri. Proteins placed by automatic annotation (unreviewed entries).

Member: succinate-semialdehyde dehydrogenase (NAD(+)) (EC 1.2.1.24); succinate-semialdehyde dehydrogenase [NAD(P)(+)] (EC 1.2.1.16). Genes: Aldh5a1 (CHUBUR_R13327, A0A7K5GN71)
  succinate semialdehyde + NAD(+) + H2O = succinate + NADH + 2 H(+) [RHEA:13217]

Pathway: 4-aminobutanoate degradation (amino-acid degradation) in Chunga burmeisteri.
